superpathway of pyrimidine deoxyribonucleoside salvage

Organism: Oryza nivara
Source: OnivaraCyc enzyme list, placed on PMN pathways by enzyme name (computationally predicted pathway/genome database)

Identifier: PWY-7200
Pathway class: Pyrimidine Nucleotide Salvage
Sub-pathways: pyrimidine deoxyribonucleosides salvage; pyrimidine deoxyribonucleotide phosphorylation
Evidence in the reference record: computational

Summary (from the reference record of this pathway):
General Background Deoxyribonucleotides are synthesised de novo at the diphosphate level through reduction of the 2’-hydroxyl group of the corresponding ribonucleotides (see pyrimidine deoxyribonucleotides de novo biosynthesis I). This reduction is mediated by the key enzyme ribonucleoside-diphosphate reductase. The de novo synthesis of ribonucleotides is very expensive, and organisms have adapted to salvage potential precursors from their environment. Since nucleotides can not be imported into the cell due to the negative charge of the phosphate groups, salvage is limited to free bases and nucleosides. Salvage is very important for many types of organisms and cells. It has been shown that in quiescent or terminally differentiated mammalian cells, resting in the G0 phase, ribonucleotide reductase is not produced due to a block during transcription and the cells rely on salvage for deoxyribonucleotides for DNA repair [PMID 3044582, 1696835]. Similarly, the salvage pathway is the sole provider of deoxyribonucleotides to be used in DNA repair or mitochondrial DNA replication in G1 cells. Studies with the plant Arabidopsis thaliana showed that uracil salvage is necessary for early development [PMID 19563437] and that uridine salvage plays a crucial role in photoassimilate allocation and partioning [PMID 21828290]. The deoxyribonucleosides enter through the cell membrane by facilitated diffusion via a low affinity, high capacity, non-concentrative nucleoside carrier protein with a wide specificity, possessed by almost all animal cells [PMID 3048401]. The next step in the salvage pathway is the phosphorylation of the nucleosides to monophosphates. Once phosphorylation occurs, the nucleotides are trapped intracellularly due to their negative charge. About This Pathway Deoxyribonucleoside kinases salvage deoxyribonucleosides by phosphorylating them at the 5' position. The key enzymes in the salvage of pyrimidine deoxyribonucleosides are thymidine kinase (EC 2.7.1.21), (which also phosphorylates deoxyuridine) and deoxycytidine kinase (EC 2.7.1.74). This salvage pathway is well characterized in bacteria [PMID 402352], mammals [PMID 7494863], and plants [PMID 22897443]. Mammalian cells contain both of these kinases. In humans deoxycytidine kinase is encoded by the DCK gene, while two isozymes, encoded by TK1 and TK2, catalyze thymidine kinase activity [PMID 6281270, 8380161]. Arabidopsis thaliana posseses two thymidine kinase genes (TK1a and TK1b), and a broad substrate range deoxynucleoside kinase encoded by a single DNK gene that can phosphorylate both 2'-deoxyuridine and 2'-deoxycytidine [PMID 22897443]. Most eubacteria also employ this salvage pathway. However, some organisms, including Escherichia coli and Salmonella enterica enterica serovar Typhi, lack the enzyme that phosphorylates deoxycytidine. The yeast Saccharomyces cerevisiae does not have any deoxyribonucleoside kinases, and thus does not possess this pathway. In addition to these two kinases, the pathway also shows how 2'-deoxycytidine can be salvaged for the synthesis of deoxythymidine nucleotides. This is enabled by deamination to 2'-deoxyuridine, followed by phosphorylation by thymidine kinase to form dUMP. The latter can be converted directly to dTMP by the action of thymidylate synthase (EC 2.1.1.45). Once formed, the monophosphates are phosphorylated further to form the triphosphates that are required for DNA synthesis. dTMP is phosphorylated to the diphosphate form by a specific dTMP kinase (EC 2.7.4.9), while dCMP is phosphorylated in eukaryotes by the bifunctional UMP/CMP kinase (EC 2.7.4.14) and in prokaryotes by a dedicated (d)CMP kinase (EC 2.7.4.25). Both diphosphates, dUDP and dCDP, are phosphorylated to the triphosphate forms by the broad-substrate range nucleoside-diphosphate kinase (EC 2.7.4.6).

Steps:
[pyrimidine deoxyribonucleosides salvage]
1. H+ + H2O + 2'-deoxycytidine => 2'-deoxyuridine + ammonium (EC 3.5.4.5; CYTIDEAM-RXN)
   enzyme: deoxycytidine deaminase, encoded by ONIVA01G32500, ONIVA06G24630
2. 2'-deoxyuridine + ATP => H+ + dUMP + ADP (EC 2.7.1.145, 2.7.1.21; DURIDKI-RXN)
   no enzyme is linked to this step in the database
3. a 5,10-methylenetetrahydrofolate + dUMP => dTMP + a 7,8-dihydrofolate (EC 2.1.1.45; THYMIDYLATESYN-RXN)
   enzyme: thymidylate synthase, encoded by ONIVA12G10570, ONIVA11G04960
4. thymidine + ATP => H+ + dTMP + ADP (EC 2.7.1.145, 2.7.1.21; THYKI-RXN)
   enzyme: thymidine kinase, encoded by ONIVA03G01150
5. 2'-deoxycytidine + a nucleoside triphosphate => dCMP + a nucleoside diphosphate + H+ (EC 2.7.1.74; DEOXYCYTIDINE-KINASE-RXN)
   enzyme: 2'-deoxycytidine kinase, encoded by ONIVA05G18380, ONIVA01G43780
   follows step 1
[pyrimidine deoxyribonucleotide phosphorylation]
6. ATP + dCMP => ADP + dCDP (EC 2.7.4.25, 2.7.4.14, 2.7.4.13; RXN-7913)
   no enzyme is linked to this step in the database
7. ATP + dCDP => ADP + dCTP (EC 2.7.4.6; DCDPKIN-RXN)
   no enzyme is linked to this step in the database
8. ATP + dTMP => ADP + dTDP (EC 2.7.4.12, 2.7.4.13, 2.7.4.9; DTMPKI-RXN)
   enzyme: dTMP kinase, encoded by ONIVA06G10450, ONIVA05G04540, ONIVA07G23530
9. ATP + dTDP => ADP + dTTP (EC 2.7.4.6; DTDPKIN-RXN)
   no enzyme is linked to this step in the database

Genes (10): ONIVA01G32500, ONIVA06G24630, ONIVA12G10570, ONIVA11G04960, ONIVA03G01150, ONIVA05G18380, ONIVA01G43780, ONIVA06G10450, ONIVA05G04540, ONIVA07G23530
